Organism: Pan troglodytes

Ligands in cell-cell communication lists:
1. IL1RAP: listed by ConnectomeDB2025; inferred from the human pair; PMID 22357843, 25908590
2. IL1RAPL1 (Interleukin-1 receptor accessory protein-like 1): listed by ConnectomeDB2025; inferred from the human pair; PMID 21926414
3. LRFN4: listed by ConnectomeDB2025; inferred from the human pair; PMID 26321637
4. LRFN5: listed by ConnectomeDB2025; inferred from the human pair; PMID 27225731
5. LRRC4B: listed by ConnectomeDB2025; inferred from the human pair; PMID 20139422, 23345436
6. NLGN3: listed by ConnectomeDB2025; inferred from the human pair; PMID 33758193
7. OMG: listed by ConnectomeDB2025; inferred from the human pair; PMID 36178190
8. SLITRK1: listed by ConnectomeDB2025; inferred from the human pair; PMID 23345436
9. SLITRK2: listed by ConnectomeDB2025; inferred from the human pair; PMID 23345436, 25989451
10. SLITRK3: listed by ConnectomeDB2025; inferred from the human pair; PMID 22286174, 23345436
11. SLITRK5: listed by ConnectomeDB2025; inferred from the human pair; PMID 26004511

Receptor: PTPRD